# RNA processing > pre-mRNA splicing > U2-type-intron-specific major spliceosome > U2 small nuclear ribonucleoprotein particle (snRNP) > splicing factor 3B complex

Organism: Oryza brachyantha
Source: MapMan bin assignment (PLAZA 5.0)

RNA processing > pre-mRNA splicing > U2-type-intron-specific major spliceosome > U2 small nuclear ribonucleoprotein particle (snRNP) > splicing factor 3B complex > component SF3B1 (1):
OB02G13110

RNA processing > pre-mRNA splicing > U2-type-intron-specific major spliceosome > U2 small nuclear ribonucleoprotein particle (snRNP) > splicing factor 3B complex > component SF3B2 (1):
- LOC102703013 (splicing factor 3B subunit 2)

RNA processing > pre-mRNA splicing > U2-type-intron-specific major spliceosome > U2 small nuclear ribonucleoprotein particle (snRNP) > splicing factor 3B complex > component SF3B3 (1):
- OB02G12770

RNA processing > pre-mRNA splicing > U2-type-intron-specific major spliceosome > U2 small nuclear ribonucleoprotein particle (snRNP) > splicing factor 3B complex > component SF3B4 (1):
- LOC102711567 (splicing factor 3B subunit 4)

RNA processing > pre-mRNA splicing > U2-type-intron-specific major spliceosome > U2 small nuclear ribonucleoprotein particle (snRNP) > splicing factor 3B complex > component SF3B5 (1):
- OB08G23880

RNA processing > pre-mRNA splicing > U2-type-intron-specific major spliceosome > U2 small nuclear ribonucleoprotein particle (snRNP) > splicing factor 3B complex > component SF3B6 (1):
LOC102702832

Identifier: 16.2.1.2.4
Parent bin: RNA processing > pre-mRNA splicing > U2-type-intron-specific major spliceosome > U2 small nuclear ribonucleoprotein particle (snRNP)
Child terms with annotated genes: RNA processing > pre-mRNA splicing > U2-type-intron-specific major spliceosome > U2 small nuclear ribonucleoprotein particle (snRNP) > splicing factor 3B complex > component SF3B1 (1); RNA processing > pre-mRNA splicing > U2-type-intron-specific major spliceosome > U2 small nuclear ribonucleoprotein particle (snRNP) > splicing factor 3B complex > component SF3B2 (1); RNA processing > pre-mRNA splicing > U2-type-intron-specific major spliceosome > U2 small nuclear ribonucleoprotein particle (snRNP) > splicing factor 3B complex > component SF3B3 (1); RNA processing > pre-mRNA splicing > U2-type-intron-specific major spliceosome > U2 small nuclear ribonucleoprotein particle (snRNP) > splicing factor 3B complex > component SF3B4 (1); RNA processing > pre-mRNA splicing > U2-type-intron-specific major spliceosome > U2 small nuclear ribonucleoprotein particle (snRNP) > splicing factor 3B complex > component SF3B5 (1); RNA processing > pre-mRNA splicing > U2-type-intron-specific major spliceosome > U2 small nuclear ribonucleoprotein particle (snRNP) > splicing factor 3B complex > component SF3B6 (1)
